# Luo-Agrawal neurodevelopmental syndrome

Organism: Mus musculus
Source: Rat Genome Database disease ontology annotations
Evidence codes: ISO sequence orthology

A syndrome characterized by neurodevelopmental delay, hypotonia, dysmorphic features, and growth restriction with or without structural brain abnormalities that has material basis in homozygous mutation in the WSB2 gene on chromosome 12q24.

Genes annotated directly (1):
- Wsb2 (WD repeat and SOCS box-containing 2): ISO from ClinVar; ISO from OMIM

Identifier: DOID:0070700
Synonyms: WSB2-RELATED DISORDER
Parent terms: is a autosomal recessive disease; is a syndrome
